UDP-alpha-D-glucuronate biosynthesis in Paenirhodobacter enshiensis

Class: Nucleotide-sugar biosynthesis. Proteins placed by automatic annotation (unreviewed entries).

Sub-pathway: UDP-alpha-D-glucuronate from UDP-alpha-D-glucose
Step 1 of 1: UDP-glucose 6-dehydrogenase (EC 1.1.1.22). Genes: CG50_06150 (A0A086XSZ1)
  UDP-alpha-D-glucose + 2 NAD(+) + H2O = UDP-alpha-D-glucuronate + 2 NADH + 3 H(+) [RHEA:23596]
